Base excision repair - Methanocorpusculum labreanum
KEGG pathway mla03410
Organism: Methanocorpusculum labreanum (Prokaryotes > Archaea > Methanobacteriota > Methanocorpusculum)
Genes are placed on KEGG's reference pathway by orthology. The organism may not use every step.
Class: Genetic Information Processing > Replication and repair

Genes
Mlab_1472: 8-oxoguanine DNA glycosylase domain protein [K03660; EC 3.2.2.-, 4.2.99.18]
Mlab_1004: DNA-(apurinic or apyrimidinic site) lyase / endonuclease III [K10773; EC 3.2.2.-, 4.2.99.18]
Mlab_1120: HhH-GPD family protein [K03575; EC 3.2.2.31]
Mlab_1253: monomeric archaeal DNA polymerase sliding clamp [K04802]
Mlab_0356: flap endonuclease 1 [K04799; EC 3.1.-.-]
Mlab_0620: DNA ligase I, ATP-dependent Dnl1 [K10747; EC 6.5.1.1, 6.5.1.6, 6.5.1.7]
Mlab_0226: Endonuclease IV [K01151; EC 3.1.21.2]
Mlab_0289: phosphoesterase, RecJ domain protein [K07462; EC 3.1.-.-]
Mlab_1347: phosphoesterase, DHHA1 [K07462; EC 3.1.-.-]
